Siroheme biosynthesis in Pseudovibrio axinellae

Class: Porphyrin-containing compound metabolism. Proteins placed by automatic annotation (unreviewed entries).

Sub-pathway: sirohydrochlorin from precorrin-2
Step 1 of 1: precorrin-2 dehydrogenase (EC 1.3.1.76). Genes: cysG_1 (PsAD2_00183, A0A166BDK8)
  precorrin-2 + NAD(+) = sirohydrochlorin + NADH + 2 H(+) [RHEA:15613]

Not placed at a step:
Other members. Genes: cysG_3 (PsAD2_04530, A0A165T1P6), cysG_2 (PsAD2_04089, A0A165U2E0), cobA (PsAD2_02017, A0A165YVA6)
